A KEGG organism pathway
Organism: Stieleria magnilauensis (Prokaryotes > Bacteria > Planctomycetota > Stieleria)
Projected from a reference pathway through KEGG orthologs, so not all of it need apply to this organism.
Only part of this genome's gene assignments is listed here.

## Reactions
  epsilon-Caprolactone => 6-Hydroxyhexanoic acid. epsilon-Caprolactone + H2O <=> 6-Hydroxyhexanoic acid (R03751, EC 3.1.1.17). Catalysed by gluconolactonase: gnl_1 (TBK1r_15470), gnl_2 (TBK1r_19720), gnl_4 (TBK1r_67240).
  5-Carboxy-2-pentenoyl-CoA => (3S)-3-Hydroxyadipyl-CoA. 5-Carboxy-2-pentenoyl-CoA + H2O <=> (3S)-3-Hydroxyadipyl-CoA (R06942, EC 4.2.1.17). Catalysed by 3-hydroxyacyl-CoA dehydrogenase / enoyl-CoA hydratase / 3-hydroxybutyryl-CoA epimerase: fadJ (TBK1r_02310); 3-hydroxyacyl-CoA dehydrogenase / enoyl-CoA hydratase / 3-hydroxybutyryl-CoA epimerase / enoyl-CoA isomerase: fadB (TBK1r_11560).
  (3S)-3-Hydroxyadipyl-CoA => 3-Oxoadipyl-CoA. (3S)-3-Hydroxyadipyl-CoA + NAD+ <=> 3-Oxoadipyl-CoA + NADH + H+ (R06941, EC 1.1.1.35). Catalysed by 3-hydroxyacyl-CoA dehydrogenase / enoyl-CoA hydratase / 3-hydroxybutyryl-CoA epimerase: fadJ; 3-hydroxyacyl-CoA dehydrogenase / enoyl-CoA hydratase / 3-hydroxybutyryl-CoA epimerase / enoyl-CoA isomerase: fadB.

Name of this pathway: Caprolactam degradation - Stieleria magnilauensis
KEGG pathway smae00930
Class: Metabolism > Xenobiotics biodegradation and metabolism
